Hydrogen sulfide biosynthesis in Blastobotrys ciferrii

Class: Sulfur metabolism. Proteins placed by automatic annotation (unreviewed entries).

Sub-pathway: sulfite from sulfate
Step 1 of 3: sulfate adenylyltransferase (EC 2.7.7.4); adenylyl-sulfate kinase (EC 2.7.1.25). Genes: MET3 (TRICI_006191, A0A642UKD0)
  sulfate + ATP + H(+) = adenosine 5'-phosphosulfate + diphosphate [RHEA:18133]
  adenosine 5'-phosphosulfate + ATP = 3'-phosphoadenylyl sulfate + ADP + H(+) [RHEA:24152]
Step 2 of 3: adenylyl-sulfate kinase (EC 2.7.1.25). Genes: TRICI_003965 (A0A642V295)
  adenosine 5'-phosphosulfate + ATP = 3'-phosphoadenylyl sulfate + ADP + H(+) [RHEA:24152]
